One subsystem of EMBL GEMs Leptolyngbya ohadii IS1, a genome-scale metabolic model of Leptolyngbya ohadii IS1: 3 reactions and 3 genes.
The model file names no subsystems; reactions are grouped by the subsystem or pathway that their identifiers have in BiGG, VMH, KEGG or MetaCyc, so a group may be only a fragment of its pathway.

1. PUTA3, EC 1.2.1.88
   L-Glutamate 5-semialdehyde + H2O + NAD+ → L-Glutamate + 2 H+ + NADH  (cytosol)
   Genes: WP_088893549.1

2. Ornithine transacetylase, EC 2.3.1.35
   N2-Acetyl-L-ornithine + L-Glutamate ⇌ N-Acetyl-L-glutamate + Ornithine  (cytosol)
   Genes: WP_088890683.1 or WP_088893240.1

3. Phosphoserine:homoserine phosphotransferase
   L-Homoserine + O-Phospho-L-serine → O-Phospho-L-homoserine + L-Serine  (cytosol)

Genes: WP_088890683.1, WP_088893240.1, WP_088893549.1

Subsystem: Amino Acid Metabolism